glycine biosynthesis III

Organism: Panicum virgatum
Source: SwitchgrassCyc enzyme list, placed on PMN pathways by enzyme name (computationally predicted pathway/genome database)

Reaction steps:
1. glyoxylate + L-alanine <=> glycine + pyruvate (EC 2.6.1.44; ALANINE--GLYOXYLATE-AMINOTRANSFERASE-RXN)
   enzyme: serine--pyruvate aminotransferase, encoded by Pavir.6NG269924, Pavir.2KG012000, Pavir.3NG079695, Pavir.3NG143705, Pavir.9KG434000, Pavir.9KG611000, Pavir.3KG136713, Pavir.3KG272800, Pavir.9NG590300, Pavir.9NG728400, Pavir.2NG005759

Genes (11): Pavir.6NG269924, Pavir.2KG012000, Pavir.3NG079695, Pavir.3NG143705, Pavir.9KG434000, Pavir.9KG611000, Pavir.3KG136713, Pavir.3KG272800, Pavir.9NG590300, Pavir.9NG728400, Pavir.2NG005759

Identifier: GLYSYN-ALA-PWY
Pathway class: Glycine Biosynthesis
Evidence in the reference record: computational

Summary (from the reference record of this pathway):
General Background

Saccharomyces cerevisiae can biosynthesize glycine via three different pathways.

When the cells are grown with glucose as the carbon source, two alternative pathways operate. In one pathway L-threonine aldolase, encoded by GLY1, produces glycine from L-threonine (which is produced from the glycolytic intermediate oxaloacetate) (see glycine biosynthesis IV). In the other pathway glycine is formed from L-serine (a product of 3-phospho-D-glycerate, another glycolytic intermediate) via two serine hydroxymethyltransferases - a cytosolic enzyme (SHMT2) and a mitochondrial enzyme (SHMT1) (see glycine biosynthesis I). The two isoforms are reported to work in opposite directions, depending on the culture conditions [PMID 9398220].

When the cells are grown with a non-fermentable carbon source, such as ethanol and acetate, glycine is produced from glyoxylate, a product of the glyoxylate cycle, by the enzyme alanine--glyoxylate aminotransferase 1 (see glycine biosynthesis III).

About This Pathway

alanine--glyoxylate aminotransferase 1 is one of three different enzymes used for glycine synthesis in Saccharomyces cerevisiae. This enzyme is active only during growth on non-fermentable carbon sources, and enables Saccharomyces cerevisiae to grow on ethanol as sole carbon source, by alleviating the need for glycolytic intermediates as the precursors for glycine [PMID 14745783].

Alanine--glyoxylate transaminase is widely distributed, and has been documented in archaea, bacteria and eukaryota.
